Pathway: ABC transporters - Canis lupus familiaris (dog)
KEGG pathway cfa02010
Organism: Canis lupus familiaris (dog) (Eukaryotes > Animals > Mammals > Carnivora)
Projected from a reference pathway through KEGG orthologs, so not all of it need apply to this organism.
Class: Environmental Information Processing > Membrane transport

The ATP-binding cassette (ABC) transporters form one of the largest known protein families, and are widespread in bacteria, archaea, and eukaryotes. They couple ATP hydrolysis to active transport of a wide variety of substrates such as ions, sugars, lipids, sterols, peptides, proteins, and drugs. The structure of a prokaryotic ABC transporter usually consists of three components; typically two integral membrane proteins each having six transmembrane segments, two peripheral proteins that bind and hydrolyze ATP, and a periplasmic (or lipoprotein) substrate-binding protein. Many of the genes for the three components form operons as in fact observed in many bacterial and archaeal genomes. On the other hand, in a typical eukaryotic ABC transporter, the membrane spanning protein and the ATP-binding protein are fused, forming a multi-domain protein with the membrane-spanning domain (MSD) and the nucleotide-binding domain (NBD).

[Genes]
  CFTR (492302): cystic fibrosis transmembrane conductance regulator [K05031; EC 5.6.1.6]
  ABCC8 (485402): ATP-binding cassette sub-family C member 8 isoform X1 [K05032]
  ABCC9 (486638): ATP-binding cassette sub-family C member 9 isoform X2 [K05033]
  ABCA1 (481651): phospholipid-transporting ATPase ABCA1 isoform X3 [K05641]
  ABCA2 (480669): ATP-binding cassette sub-family A member 2 isoform X1 [K05642]
  ABCA17 (100683063): ATP-binding cassette sub-family A member 17-like isoform X7 [K05643]
  ABCA16 (479816): ATP-binding cassette sub-family A member 3-like isoform X8 [K05643]
  ABCA15 (479817): ATP-binding cassette sub-family A member 3-like isoform X1 [K05643]
  ABCA3 (479879): ATP-binding cassette sub-family A member 3 isoform X1 [K05643]
  ABCA14 (489979): ATP-binding cassette sub-family A member 3-like isoform X2 [K05643]
  ABCA4 (444852): retinal-specific phospholipid-transporting ATPase ABCA4 [K05644]
  ABCA7 (485090): phospholipid-transporting ATPase ABCA7 [K05645]
  ABCA12 (478900): ATP-binding cassette sub-family A member 12 isoform X2 [K05646]
  ABCA13 (606966): ATP-binding cassette sub-family A member 13 [K05647]
  ABCA5 (480455): ATP-binding cassette sub-family A member 5 [K05648]
  ABCA6 (480456): ATP-binding cassette sub-family A member 6 isoform X1 [K05649]
  ABCA8 (490898): ATP-binding cassette sub-family A member 8 isoform X1 [K05650]
  ABCA9 (611016): ATP-binding cassette sub-family A member 9 isoform X1 [K05651]
  TAP1 (474866): antigen peptide transporter 1 precursor [K05653; EC 7.4.2.14]
  TAP2 (474864): antigen peptide transporter 2 precursor [K05654; EC 7.4.2.14]
  ABCB8 (482800): mitochondrial potassium channel ATP-binding subunit isoform X2 [K05655]
  ABCB9 (477456): ATP-binding cassette sub-family B member 9 isoform X2 [K05656]
  ABCB10 (100682973): ATP-binding cassette sub-family B member 10, mitochondrial [K05657]
  ABCB1 (403879): ATP-dependent translocase ABCB1 [K05658; EC 7.6.2.2]
  ABCB4 (482284): phosphatidylcholine translocator ABCB4 isoform X2 [K05659; EC 7.6.2.2]
  ABCB5 (482344): ATP-binding cassette sub-family B member 5 isoform X1 [K05660]
  ABCB6 (478914): ATP-binding cassette sub-family B member 6, mitochondrial [K05661]
  ABCB7 (491967): ATP-binding cassette sub-family B member 7, mitochondrial isoform X5 [K05662]
  ABCB11 (488390): bile salt export pump [K05664]
  ABCC1 (403453): multidrug resistance-associated protein 1 [K05665; EC 7.6.2.3]
  ABCC2 (403632): canalicular multispecific organic anion transporter 1 [K05666]
  ABCC3 (491084): canalicular multispecific organic anion transporter 2 isoform X1 [K05667]
  ABCC5 (478648): multidrug resistance-associated protein 5 [K05668]
  ABCC6 (489993): multidrug resistance-associated protein 6 isoform X2 [K05669]
  ABCC13 (478384): multidrug resistance-associated protein 1-like isoform X1 [K05670]
  ABCC11 (100856571): ATP-binding cassette sub-family C member 11 isoform X1 [K05671]
  ABCC12 (487294): multidrug resistance-associated protein 9 isoform X1 [K05672]
  ABCC4 (485523): multidrug resistance-associated protein 4 [K05673]
  ABCC10 (481813): multidrug resistance-associated protein 7 isoform X1 [K05674]
  ABCD1 (612520): ATP-binding cassette sub-family D member 1 [K05675; EC 7.6.2.4]
  ABCD2 (477643): ATP-binding cassette sub-family D member 2 [K05676; EC 7.6.2.4]
  ABCD3 (479939): ATP-binding cassette sub-family D member 3 isoform X2 [K05677; EC 7.6.2.4]
  ABCD4 (490781): lysosomal cobalamin transporter ABCD4 isoform X15 [K05678; EC 7.6.2.8]
  ABCG1 (487777): ATP-binding cassette sub-family G member 1 isoform X1 [K05679]
  ABCG4 (610604): ATP-binding cassette sub-family G member 4 [K05680]
  ABCG2 (478472): broad substrate specificity ATP-binding cassette transporter ABCG2 isoform X1 [K05681]
  ABCG5 (481354): ATP-binding cassette sub-family G member 5 isoform X1 [K05683]
  ABCG8 (474571): ATP-binding cassette sub-family G member 8 [K05684]
  DEFB1 (611241): beta-defensin 1 precursor [K23125]
